MapMan bin: Protein homeostasis > proteolysis > serine-type peptidase activities > S8-class protease (subtilisin) families > protease (SBT2)
Species: Medicago truncatula
Database: MapMan bin assignment (PLAZA 5.0)
Identifier: 19.4.2.1.2
Parent bin: Protein homeostasis > proteolysis > serine-type peptidase activities > S8-class protease (subtilisin) families

Genes assigned to this bin (5):
- Medtr4g132620
- Medtr2g046740
- Medtr4g127480
- Medtr8g089230
- Medtr2g037850
